Xylene degradation in Limosilactobacillus portuensis
Subsystem of 2742601.4 (emmamglass/ProbioticsAndWomensHealth), a genome-scale metabolic model of Limosilactobacillus portuensis. It holds 3 reactions and 2 genes.
The model file names no subsystems; reactions are grouped by the subsystem or pathway that their identifiers have in BiGG, VMH, KEGG or MetaCyc, so a group may be only a fragment of its pathway.
Gene identifiers with a prefix, such as skl:C7J89_03680, appear to be sequence matches in KEGG and can belong to other species.

reaction | equation | compartment | EC | gene rule | PMID
rxn03607_c: 4-Methylcatechol:oxygen 2,3-oxidoreductase(decyclizing) | 4-Methylcatechol + O2 -> 2-Hydroxy-5-methyl-cis,cis-muconic semialdehyde + H+ | cytosol | 1.13.11.2 | skl:C7J89_03680 | -
rxn02861_c: 3-Methylcatechol:oxygen 2,3-oxidoreductase(decyclizing) | 3-Methylcatechol + O2 -> 2-Hydroxy-6-oxo-hept-2,4-dienoate + H+ | cytosol | 1.13.11.2 | skl:C7J89_03680 | -
rxn03690_c: 2-Hydroxy-5-Methyl-Cis,Cis-Muconate 2-Oxo-5-Methyl-Cis-Muconate Isomerase | 2-Hydroxy-5-methyl-cis,cis-muconate <-> 2-Oxo-5-methyl-cis-muconate | cytosol | 5.3.2.- | lre:Lreu_1066 | -

Genes: skl:C7J89_03680, lre:Lreu_1066